A KEGG organism pathway
Organism: Paramormyrops kingsleyae (Eukaryotes > Animals > Fishes > other Teleostei)
Derived from the reference map by orthology, which does not show that the pathway is active here.

## Interactions and regulation (reference wiring, genes placed by orthology)
Key: -> activation, -| inhibition, => induced expression, =| repressed expression, --- binding, -+- dissociation, ..> indirect effect, -/- lost interaction, ... state change.
hgs --- tsg101a/111859526 [TSG101]
tnpo3/111836017 [TRPO3] --- cpsf7/cpsf6/111843115 [CPSF6_7]
cpsf7/cpsf6/111843115 [CPSF6_7] --- tnpo3/111836017 [TRPO3]
ran/111851770 [RAN]/111861077 [RAN] --- xpo1a/xpo1b
aff4/111833355 [AFF4] --- cdk9; mllt3/mllt1a/111847423 [MLLT1_3]
cdk9 phosphorylates nelfa/nelfb/nelfcd and supt4h1/supt5h

## Genes
furina (111845104): furin-1-like isoform X1 [K01349; EC 3.4.21.75]
furinb (111846807): furin [K01349; EC 3.4.21.75]
cdk9 (111857310): cyclin-dependent kinase 9 [K02211; EC 2.7.11.22, 2.7.11.23]
111849246: C-X-C chemokine receptor type 4-like [K04189]
111858385: C-X-C chemokine receptor type 4-like [K04189]
111843207: CREB-binding protein-like isoform X1 [K04498; EC 2.3.1.48]
ep300a (111845232): histone acetyltransferase p300-like isoform X1 [K04498; EC 2.3.1.48]
111853235: histone acetyltransferase p300-like isoform X1 [K04498; EC 2.3.1.48]
crebbpa (111860582): CREB-binding protein-like isoform X1 [K04498; EC 2.3.1.48]
kat2a (111842549): histone acetyltransferase KAT2A isoform X1 [K06062; EC 2.3.1.48]
kat2b (111842736): histone acetyltransferase KAT2B [K06062; EC 2.3.1.48]
cd4-1 (111834638): T-cell surface glycoprotein CD4-like isoform X1 [K06454]
ran (111836278): GTP-binding nuclear protein Ran-like [K07936]
111851770: GTP-binding nuclear protein Ran [K07936]
111861077: GTP-binding nuclear protein Ran [K07936]
pin1 (111835107): peptidyl-prolyl cis-trans isomerase NIMA-interacting 1 [K09578; EC 5.2.1.8]
111836482: microtubule-associated protein 1B-like isoform X1 [K10429]
map1sa (111844634): microtubule-associated protein 1S [K10429]
map1aa (111844983): microtubule-associated protein 1A isoform X1 [K10429]
map1b (111849968): microtubule-associated protein 1B [K10429]
111856579: microtubule-associated protein 1B-like [K10429]
smarcb1b (111842024): SWI/SNF-related matrix-associated actin-dependent regulator of chromatin subfamily B member 1-A isoform X1 [K11648]
111858709: SWI/SNF-related matrix-associated actin-dependent regulator of chromatin subfamily B member 1-A isoform X1 [K11648]
ranbp2 (111846866): E3 SUMO-protein ligase RanBP2 [K12172; EC 2.3.2.-]
111849066: E3 SUMO-protein ligase RanBP2-like isoform X1 [K12172; EC 2.3.2.-]
hgs (111849278): hepatocyte growth factor-regulated tyrosine kinase substrate isoform X1 [K12182]
tsg101a (111859524): tumor susceptibility gene 101 protein [K12183]
111859526: tumor susceptibility gene 101 protein-like isoform X1 [K12183]
chmp4ba (111835289): charged multivesicular body protein 4b isoform X1 [K12194]
111844709: charged multivesicular body protein 4b-like isoform X1 [K12194]
chmp6b (111846590): charged multivesicular body protein 6-like [K12195]
111852848: charged multivesicular body protein 6-like [K12195]
vps4b (111845957): vacuolar protein sorting-associated protein 4B isoform X1 [K12196]
111851674: vacuolar protein sorting-associated protein 4B-like [K12196]
vps4a (111851860): vacuolar protein sorting-associated protein 4A [K12196]
pdcd6ip (111839714): programmed cell death 6-interacting protein isoform X1 [K12200]
111844940: programmed cell death 6-interacting protein-like [K12200]
xpo1a (111850785): exportin-1-like isoform X1 [K14290]
xpo1b (111859037): exportin-1 isoform X1 [K14290]
nup153 (111832807): nuclear pore complex protein Nup153 [K14296]
111843115: cleavage and polyadenylation specificity factor subunit 6 isoform X1 [K14398]
cpsf7 (111848014): cleavage and polyadenylation specificity factor subunit 7 [K14398]
cpsf6 (111851107): cleavage and polyadenylation specificity factor subunit 6 isoform X1 [K14398]
111857605: interferon-induced GTP-binding protein Mx2-like [K14754]
supt4h1 (111854699): transcription elongation factor SPT4 [K15171]
supt5h (111844062): transcription elongation factor SPT5 [K15172]
nelfa (111850977): negative elongation factor A [K15179]
nelfb (111833402): negative elongation factor B [K15180]
nelfcd (111835247): negative elongation factor C/D [K15181]
111833355: AF4/FMR2 family member 4 [K15185]
aff4 (111857448): AF4/FMR2 family member 4 [K15185]
111847423: protein ENL-like isoform X1 [K15187]
mllt3 (111848711): protein AF-9 isoform X1 [K15187]
mllt1a (111860135): protein ENL-like isoform X1 [K15187]
tnpo3 (111833264): transportin-3 isoform X1 [K15436]
111836017: transportin-3-like [K15436]
bicd2a (111847770): protein bicaudal D homolog 2 isoform X1 [K18739]
111847795: protein bicaudal D homolog 2-like [K18739]
111851218: protein bicaudal D homolog 1-like [K18739]
111852544: protein bicaudal D homolog 2-like isoform X1 [K18739]
111857074: protein bicaudal D homolog 2-like [K18739]
111857236: protein bicaudal D homolog 1-like isoform X1 [K18739]
111859667: C->U-editing enzyme APOBEC3 [K18750; EC 3.5.4.-]
111834442: deoxynucleoside triphosphate triphosphohydrolase SAMHD1-like [K22544; EC 3.1.5.-]
samhd1a (111837014): deoxynucleoside triphosphate triphosphohydrolase SAMHD1 isoform X1 [K22544; EC 3.1.5.-]
111837111: deoxynucleoside triphosphate triphosphohydrolase SAMHD1-like [K22544; EC 3.1.5.-]
psip1a (111837390): PC4 and SFRS1-interacting protein isoform X1 [K25057]
serinc5 (111839335): serine incorporator 5-like [K25655]
111860011: serine incorporator 3-like isoform X1 [K25661]
fez1 (111855638): fasciculation and elongation protein zeta-1 isoform X1 [K25663]
mdfic (111854610): MyoD family inhibitor domain-containing protein [K27688]

The pathway described above: Viral life cycle - HIV-1 - Paramormyrops kingsleyae
KEGG pathway pki03250
Class: Genetic Information Processing > Information processing in viruses
